MapMan bin: DNA damage response > homologous recombination repair (HR) > Smc5-Smc6 complex > NSE2-SMC5-SMC6 subcomplex > SUMO-ligase component HYP2/NSE2
Species: Oryza sativa Kitaake
Database: MapMan bin assignment (PLAZA 5.0)
Identifier: 14.3.6.1.3
Parent bin: DNA damage response > homologous recombination repair (HR) > Smc5-Smc6 complex > NSE2-SMC5-SMC6 subcomplex

Genes assigned to this bin (1):
- OsKitaake05g263200
